Organism: Scleroderma citrinum Foug A. Proteins placed by automatic annotation (unreviewed entries).

Sub-pathway: D-glyceraldehyde 3-phosphate and glycerone phosphate from D-glucose
Step 1 of 4: hexokinase (EC 2.7.1.1). Genes: SCLCIDRAFT_16303 (A0A0C2ZFJ5)
  a D-hexose + ATP = a D-hexose 6-phosphate + ADP + H(+) [RHEA:22740]
  D-fructose + ATP = D-fructose 6-phosphate + ADP + H(+) [RHEA:16125]
Step 2 of 4: glucose-6-phosphate isomerase (EC 5.3.1.9). Genes: pgi (SCLCIDRAFT_17590, A0A0C2ZQ58), pgi (SCLCIDRAFT_599325, A0A0C3E936)
  alpha-D-glucose 6-phosphate = beta-D-fructose 6-phosphate [RHEA:11816]
Step 3 of 4: 6-phosphofructokinase (EC 2.7.1.11). Genes: SCLCIDRAFT_10309 (A0A0C3A062), SCLCIDRAFT_141203 (A0A0C3D7J7), SCLCIDRAFT_1215767 (A0A0C3E0R1)
  beta-D-fructose 6-phosphate + ATP = beta-D-fructose 1,6-bisphosphate + ADP + H(+) [RHEA:16109]
Step 4 of 4: fructose-bisphosphate aldolase (EC 4.1.2.13). Genes: SCLCIDRAFT_1215302 (A0A0C3E150)
  beta-D-fructose 1,6-bisphosphate = D-glyceraldehyde 3-phosphate + dihydroxyacetone phosphate [RHEA:14729]

Sub-pathway: D-glyceraldehyde 3-phosphate from glycerone phosphate
Step 1 of 1: triose-phosphate isomerase (EC 5.3.1.1). Genes: SCLCIDRAFT_1220455 (A0A0C3D695)
  D-glyceraldehyde 3-phosphate = dihydroxyacetone phosphate [RHEA:18585]

Sub-pathway: pyruvate from D-glyceraldehyde 3-phosphate
Step 1 of 5: glyceraldehyde-3-phosphate dehydrogenase (phosphorylating) (EC 1.2.1.12); glyceraldehyde-3-phosphate dehydrogenase (NAD(P)(+)) (phosphorylating) (EC 1.2.1.59). Genes: SCLCIDRAFT_16072 (A0A0C3DZP7), SCLCIDRAFT_292573 (A0A0C3EEA6)
  D-glyceraldehyde 3-phosphate + phosphate + NAD(+) = (2R)-3-phospho-glyceroyl phosphate + NADH + H(+) [RHEA:10300]
Step 3 of 5: phosphoglycerate mutase (2,3-diphosphoglycerate-dependent) (EC 5.4.2.11); phosphoglycerate mutase (2,3-diphosphoglycerate-independent) (EC 5.4.2.12). Genes: SCLCIDRAFT_114790 (A0A0C3E8B9)
  (2R)-2-phosphoglycerate = (2R)-3-phosphoglycerate [RHEA:15901]
Step 4 of 5: phosphopyruvate hydratase (EC 4.2.1.11). Genes: SCLCIDRAFT_18990 (A0A0C3AYF0)
  (2R)-2-phosphoglycerate = phosphoenolpyruvate + H2O [RHEA:10164]
Step 5 of 5: pyruvate kinase (EC 2.7.1.40). Genes: SCLCIDRAFT_14637 (A0A0C3EEF6)
  pyruvate + ATP = phosphoenolpyruvate + ADP + H(+) [RHEA:18157]

Not placed at a step:
Other members. Genes: SCLCIDRAFT_7365 (A0A0C3AS45), SCLCIDRAFT_120586 (A0A0C3DMW6), SCLCIDRAFT_126930 (A0A0C3DSA9)

Pathway: glycolysis (carbohydrate degradation) in Scleroderma citrinum Foug A.
